Fructose and mannose metabolism in unclassified Ruminococcus (metagenomic species pangenome msp_0210)
Subsystem of Gut microbiome atlas model msp_0210, a genome-scale metabolic model of unclassified Ruminococcus (metagenomic species pangenome msp_0210). It holds 9 reactions.
The model file names no subsystems; reactions are grouped by the subsystem or pathway that their identifiers have in BiGG, VMH, KEGG or MetaCyc, so a group may be only a fragment of its pathway.

1. alpha-D-Glucose:NADP+ 1-oxidoreductase (rxn01310), EC 1.1.1.21
   NADPH + D-Glucose + H+ → NADP + Sorbitol  (cytosol)

2. D-Sorbitol:(acceptor) 1-oxidoreductase (rxn02092), EC 1.1.99.21
   FAD + Sorbitol ⇌ L-Sorbose + FADH2  (cytosol)

3. D-Mannose 6-phosphate 1,6-phosphomutase (rxn01329), EC 5.4.2.8
   D-mannose-6-phosphate ⇌ D-Mannose1-phosphate  (cytosol)

4. GTP:alpha-D-mannose-1-phosphate guanylyltransferase (rxn00641), EC 2.7.7.13
   GTP + D-Mannose1-phosphate ⇌ PPi + GDP-mannose  (cytosol)

5. rxn01619, EC 4.1.2.-
   2-Dehydro-3-deoxy-L-rhamnonate ⇌ Pyruvate + L-Lactaldehyde  (cytosol)

6. ATP:D-allose 6-phosphotransferase (rxn02552), EC 2.7.1.55
   ATP + D-Allose → ADP + D-Allose 6-phosphate  (cytosol)

7. Protein-N(pai)-phosphohistidine:sugar N(pai)-phosphotransferase (rxn06348), EC 2.7.1.69
   H+ + D-Fructose + Protein N-pros-phosphohistidine → D-fructose-1-phosphate + Protein histidine  (cytosol)

8. ATP:D-fructose-1-phosphate 6-phosphotransferase (rxn01492), EC 2.7.1.56
   ATP + D-fructose-1-phosphate → ADP + D-fructose-1,6-bisphosphate  (cytosol)

9. D-Fructose 1-phosphate D-glyceraldehyde-3-phosphate-lyase (rxn01870), EC 4.1.2.13
   D-fructose-1-phosphate → Glycerone-phosphate + D-Glyceraldehyde  (cytosol)